Organism: Phyllostachys edulis
Source: MapMan bin assignment (PLAZA 5.0)

Genes assigned to this bin (2):
- PH02Gene05060
- PH02Gene16965

MapMan bin: Photosynthesis > photorespiration > glycine decarboxylase complex > glycine dehydrogenase component P-protein
Identifier: 1.3.4.1
Parent bin: Photosynthesis > photorespiration > glycine decarboxylase complex
